DTMP biosynthesis via salvage pathway in Chromobacterium paludis

Class: Pyrimidine metabolism. Proteins placed by automatic annotation (unreviewed entries).

Sub-pathway: dTMP from thymine
Step 1 of 2: thymidine phosphorylase (EC 2.4.2.4); pyrimidine-nucleoside phosphorylase (EC 2.4.2.2). Genes: deoA (FYK34_12970, A0A5C1DI12)
  thymidine + phosphate = 2-deoxy-alpha-D-ribose 1-phosphate + thymine [RHEA:16037]
